# Pentose phosphate pathway - Thermovirga lienii
KEGG pathway tli00030
Organism: Thermovirga lienii (Prokaryotes > Bacteria > Synergistota > Thermovirga)
Projected from a reference pathway through KEGG orthologs, so not all of it need apply to this organism.
Class: Metabolism > Carbohydrate metabolism

Pentose phosphate pathway, non-oxidative phase, fructose-6P => ribose-5P (module M00007, complete in this genome)
Step 1: D-Fructose 6-phosphate + D-Glyceraldehyde 3-phosphate <=> D-Erythrose 4-phosphate + D-Xylulose 5-phosphate (R01067, EC 2.2.1.1). Catalysed by transketolase: Tlie_1372, Tlie_1373, Tlie_1477, Tlie_1478, Tlie_1281.
Step 2: D-Erythrose 4-phosphate + D-Fructose 6-phosphate <=> Sedoheptulose 7-phosphate + D-Glyceraldehyde 3-phosphate. Sedoheptulose 7-phosphate + D-Glyceraldehyde 3-phosphate <=> D-Erythrose 4-phosphate + D-Fructose 6-phosphate (R08575, EC 2.2.1.2). Catalysed by transaldolase: Tlie_0579.
Step 3: Sedoheptulose 7-phosphate + D-Glyceraldehyde 3-phosphate <=> D-Ribose 5-phosphate + D-Xylulose 5-phosphate (R01641, EC 2.2.1.1). Catalysed by transketolase: Tlie_1372, Tlie_1373, Tlie_1477, Tlie_1478, Tlie_1281.
Step 4: D-Xylulose 5-phosphate <=> D-Ribulose 5-phosphate. D-Ribulose 5-phosphate <=> D-Xylulose 5-phosphate (R01529, EC 5.1.3.1). Catalysed by ribulose-phosphate 3-epimerase: Tlie_0847.
Step 5: D-Ribulose 5-phosphate <=> D-Ribose 5-phosphate. D-Ribose 5-phosphate <=> D-Ribulose 5-phosphate (R01056, EC 5.3.1.6). Catalysed by ribose 5-phosphate isomerase A: Tlie_0387.

Pentose phosphate pathway (Pentose phosphate cycle) (module M00004, partly present)
Step 1: beta-D-Glucose 6-phosphate => D-Glucono-1,5-lactone 6-phosphate. Reaction R02736 or R10907. No gene is listed for this step.
Step 2: D-Glucono-1,5-lactone 6-phosphate => 6-Phospho-D-gluconate. Reaction R02035. No gene is listed for this step.
Step 3: 6-Phospho-D-gluconate => D-Ribulose 5-phosphate. Reaction R01528 or R10221. No gene is listed for this step.
Step 4: D-Ribulose 5-phosphate <=> D-Xylulose 5-phosphate. Reaction R01529 (Tlie_0847), as in step 4 of module M00007.
Step 5: From the product of step 3: D-Ribulose 5-phosphate <=> D-Ribose 5-phosphate. Reaction R01056 (Tlie_0387), as in step 5 of module M00007.
Step 6: D-Ribose 5-phosphate + D-Xylulose 5-phosphate <=> Sedoheptulose 7-phosphate + D-Glyceraldehyde 3-phosphate. Reaction R01641 (Tlie_1372, Tlie_1373, Tlie_1477, Tlie_1478, Tlie_1281), as in step 3 of module M00007.
Step 7: Sedoheptulose 7-phosphate + D-Glyceraldehyde 3-phosphate <=> D-Erythrose 4-phosphate + D-Fructose 6-phosphate. Reaction R08575 (Tlie_0579), as in step 2 of module M00007.
Step 8: D-Erythrose 4-phosphate + D-Xylulose 5-phosphate <=> D-Fructose 6-phosphate + D-Glyceraldehyde 3-phosphate. Reaction R01067 (Tlie_1372, Tlie_1373, Tlie_1477, Tlie_1478, Tlie_1281), as in step 1 of module M00007.
Step 9: D-Fructose 6-phosphate <=> alpha-D-Glucose 6-phosphate. alpha-D-Glucose 6-phosphate <=> D-Fructose 6-phosphate (R13199, EC 5.3.1.9). Catalysed by glucose-6-phosphate isomerase: Tlie_1245.
Step 10: alpha-D-Glucose 6-phosphate <=> beta-D-Glucose 6-phosphate (R02739, EC 5.3.1.9). Catalysed by glucose-6-phosphate isomerase: Tlie_1245.

Formaldehyde assimilation, ribulose monophosphate pathway (module M00345, partly present)
Step 1: D-Ribulose 5-phosphate + Formaldehyde <=> D-arabino-Hex-3-ulose 6-phosphate. Reaction R05338. No gene is listed for this step.
Step 2: D-arabino-Hex-3-ulose 6-phosphate <=> D-Fructose 6-phosphate. Reaction R05339. No gene is listed for this step.
Step 3: D-Fructose 6-phosphate => D-Fructose 1,6-bisphosphate. ATP + D-Fructose 6-phosphate <=> ADP + D-Fructose 1,6-bisphosphate (R00756, EC 2.7.1.11). Catalysed by 6-phosphofructokinase 1: Tlie_0575.
Step 4: D-Fructose 1,6-bisphosphate <=> D-Glyceraldehyde 3-phosphate. D-Fructose 1,6-bisphosphate <=> Glycerone phosphate + D-Glyceraldehyde 3-phosphate (R01068, EC 4.1.2.13). Catalysed by fructose-bisphosphate aldolase, class II: Tlie_1382.

Further reactions
- D-Ribose 5-phosphate <=> 5-Phospho-alpha-D-ribose 1-diphosphate. ATP + D-Ribose 5-phosphate <=> AMP + 5-Phospho-alpha-D-ribose 1-diphosphate (R01049, EC 2.7.6.1). Catalysed by ribose-phosphate pyrophosphokinase: Tlie_0768.
- D-Glyceraldehyde => D-Glycerate. D-Glyceraldehyde + H2O + Oxidized ferredoxin <=> D-Glycerate + H+ + Reduced ferredoxin (R08571, EC 1.2.7.5). Catalysed by aldehyde:ferredoxin oxidoreductase: Tlie_0012, Tlie_0489, Tlie_1551, Tlie_1446, Tlie_1226, Tlie_1914, Tlie_1780, Tlie_1797.
- D-Fructose 1,6-bisphosphate => D-Fructose 6-phosphate. D-Fructose 1,6-bisphosphate + H2O <=> D-Fructose 6-phosphate + Orthophosphate (R00762, EC 3.1.3.11). Catalysed by fructose-1,6-bisphosphatase II: Tlie_1077.
- alpha-D-Glucose 6-phosphate <=> beta-D-Fructose 6-phosphate (R02740, EC 5.3.1.9). Catalysed by glucose-6-phosphate isomerase: Tlie_1245.
- alpha-D-Ribose 1-phosphate <=> D-Ribose 5-phosphate (R01057, EC 5.4.2.2). Catalysed by phosphomannomutase / phosphoglucomutase: Tlie_1572.
- 2-Deoxy-D-ribose 5-phosphate <=> D-Glyceraldehyde 3-phosphate. 2-Deoxy-D-ribose 5-phosphate <=> D-Glyceraldehyde 3-phosphate + Acetaldehyde (R01066, EC 4.1.2.4). Catalysed by deoxyribose-phosphate aldolase: Tlie_0419.

Modules complete in this genome
- PRPP biosynthesis, ribose-5P => PRPP (M00005)
- Pentose phosphate pathway, non-oxidative phase, fructose-6P => ribose-5P (M00007)
